Organism: Pasteurella testudinis DSM 23072. Proteins placed by automatic annotation (unreviewed entries).

Member: thymidylate synthase (EC 2.1.1.45). Genes: thyA (SAMN05660772_02170, A0A1W1UP59)
  dUMP + (6R)-5,10-methylene-5,6,7,8-tetrahydrofolate = 7,8-dihydrofolate + dTMP [RHEA:12104]

Pathway: dTTP biosynthesis (pyrimidine metabolism) in Pasteurella testudinis DSM 23072.
